Protoporphyrin-IX biosynthesis in Halalkalibacter krulwichiae

Class: Porphyrin-containing compound metabolism. Proteins placed by automatic annotation (unreviewed entries).

Sub-pathway: 5-aminolevulinate from L-glutamyl-tRNA(Glu)
Step 1 of 2: glutamyl-tRNA reductase (EC 1.2.1.70). Genes: hemA (BkAM31D_18210, A0A1X9MLD4)
  (S)-4-amino-5-oxopentanoate + tRNA(Glu) + NADP(+) = L-glutamyl-tRNA(Glu) + NADPH + H(+) [RHEA:12344]
Step 2 of 2: glutamate-1-semialdehyde 2,1-aminomutase (EC 5.4.3.8). Genes: hemL2 (BkAM31D_18185, A0A1X9MDU8), hemL1 (BkAM31D_03660, A0A1X9MF12)
  (S)-4-amino-5-oxopentanoate = 5-aminolevulinate [RHEA:14265]

Sub-pathway: coproporphyrinogen-III from 5-aminolevulinate
Step 1 of 4: porphobilinogen synthase (EC 4.2.1.24). Genes: hemB (BkAM31D_18190, A0A1X9MDW2)
  2 5-aminolevulinate = porphobilinogen + 2 H2O + H(+) [RHEA:24064]
Step 4 of 4: uroporphyrinogen decarboxylase (EC 4.1.1.37). Genes: hemE (BkAM31D_04550, A0A1X9M6Y8)
  uroporphyrinogen III + 4 H(+) = coproporphyrinogen III + 4 CO2 [RHEA:19865]
